# Purine metabolism - Pseudomonas cichorii
KEGG pathway pci00230
Organism: Pseudomonas cichorii (Prokaryotes > Bacteria > other Gammaproteobacteria > Pseudomonas)
Genes are placed on KEGG's reference pathway by orthology. The organism may not use every step.
Class: Metabolism > Nucleotide metabolism

[De novo purine biosynthesis, PRPP + glutamine => IMP (module M00048, complete in this genome)]
1) 5-Phospho-alpha-D-ribose 1-diphosphate + L-Glutamine => 5-Phosphoribosylamine. 5-Phosphoribosylamine + Diphosphate + L-Glutamate <=> L-Glutamine + 5-Phospho-alpha-D-ribose 1-diphosphate + H2O (R01072, EC 2.4.2.14). Catalysed by amidophosphoribosyltransferase: PCH70_34430.
2) 5-Phosphoribosylamine => 5'-Phosphoribosylglycinamide. ATP + 5-Phosphoribosylamine + Glycine <=> ADP + Orthophosphate + 5'-Phosphoribosylglycinamide (R04144, EC 6.3.4.13). Catalysed by phosphoribosylamine---glycine ligase: PCH70_46770.
3) 5'-Phosphoribosylglycinamide => 5'-Phosphoribosyl-N-formylglycinamide. 10-Formyltetrahydrofolate + 5'-Phosphoribosylglycinamide <=> Tetrahydrofolate + 5'-Phosphoribosyl-N-formylglycinamide (R04325, EC 2.1.2.2). Catalysed by phosphoribosylglycinamide formyltransferase 1: PCH70_38060. Alternatively: Formate + ATP + 5'-Phosphoribosylglycinamide <=> ADP + Orthophosphate + 5'-Phosphoribosyl-N-formylglycinamide (R06974, EC 6.3.1.21). Catalysed by phosphoribosylglycinamide formyltransferase 2: PCH70_11830.
4) 5'-Phosphoribosyl-N-formylglycinamide => 2-(Formamido)-N1-(5'-phosphoribosyl)acetamidine. ATP + 5'-Phosphoribosyl-N-formylglycinamide + L-Glutamine + H2O <=> ADP + Orthophosphate + 2-(Formamido)-N1-(5'-phosphoribosyl)acetamidine + L-Glutamate (R04463, EC 6.3.5.3). Catalysed by phosphoribosylformylglycinamidine synthase: PCH70_11750.
5) 2-(Formamido)-N1-(5'-phosphoribosyl)acetamidine => Aminoimidazole ribotide. ATP + 2-(Formamido)-N1-(5'-phosphoribosyl)acetamidine <=> ADP + Orthophosphate + Aminoimidazole ribotide (R04208, EC 6.3.3.1). Catalysed by phosphoribosylformylglycinamidine cyclo-ligase: PCH70_38050.
6) Aminoimidazole ribotide => 5-Carboxyamino-1-(5-phospho-D-ribosyl)imidazole. ATP + Aminoimidazole ribotide + HCO3- <=> ADP + Orthophosphate + 5-Carboxyamino-1-(5-phospho-D-ribosyl)imidazole (R07404, EC 6.3.4.18). Catalysed by 5-(carboxyamino)imidazole ribonucleotide synthase: PCH70_51000.
7) 5-Carboxyamino-1-(5-phospho-D-ribosyl)imidazole <=> 1-(5-Phospho-D-ribosyl)-5-amino-4-imidazolecarboxylate (R07405, EC 5.4.99.18). Catalysed by 5-(carboxyamino)imidazole ribonucleotide mutase: PCH70_51010.
8) 1-(5-Phospho-D-ribosyl)-5-amino-4-imidazolecarboxylate <=> 1-(5'-Phosphoribosyl)-5-amino-4-(N-succinocarboxamide)-imidazole. ATP + 1-(5-Phospho-D-ribosyl)-5-amino-4-imidazolecarboxylate + L-Aspartate <=> ADP + Orthophosphate + 1-(5'-Phosphoribosyl)-5-amino-4-(N-succinocarboxamide)-imidazole (R04591, EC 6.3.2.6). Catalysed by phosphoribosylaminoimidazole-succinocarboxamide synthase: PCH70_36590.
9) 1-(5'-Phosphoribosyl)-5-amino-4-(N-succinocarboxamide)-imidazole <=> 1-(5'-Phosphoribosyl)-5-amino-4-imidazolecarboxamide. 1-(5'-Phosphoribosyl)-5-amino-4-(N-succinocarboxamide)-imidazole <=> Fumarate + 1-(5'-Phosphoribosyl)-5-amino-4-imidazolecarboxamide (R04559, EC 4.3.2.2). Catalysed by adenylosuccinate lyase: PCH70_18300.
10) 1-(5'-Phosphoribosyl)-5-amino-4-imidazolecarboxamide => 1-(5'-Phosphoribosyl)-5-formamido-4-imidazolecarboxamide. 10-Formyltetrahydrofolate + 1-(5'-Phosphoribosyl)-5-amino-4-imidazolecarboxamide <=> Tetrahydrofolate + 1-(5'-Phosphoribosyl)-5-formamido-4-imidazolecarboxamide (R04560, EC 2.1.2.3). Catalysed by phosphoribosylaminoimidazolecarboxamide formyltransferase / IMP cyclohydrolase: PCH70_46760.
11) 1-(5'-Phosphoribosyl)-5-formamido-4-imidazolecarboxamide <=> IMP. IMP + H2O <=> 1-(5'-Phosphoribosyl)-5-formamido-4-imidazolecarboxamide (R01127, EC 3.5.4.10). Catalysed by phosphoribosylaminoimidazolecarboxamide formyltransferase / IMP cyclohydrolase: PCH70_46760.

[Purine degradation, xanthine => urea (module M00546, complete in this genome)]
1) Xanthine => Urate. Xanthine + NAD+ + H2O <=> Urate + NADH + H+ (R02103, EC 1.17.1.4). Catalysed by xanthine dehydrogenase small subunit: PCH70_16030; xanthine dehydrogenase large subunit: PCH70_16020.
2) Urate => 5-Hydroxyisourate. Urate + NADH + H+ + Oxygen <=> 5-Hydroxyisourate + NAD+ + H2O (R09514, EC 1.14.13.113). Catalysed by FAD-dependent urate hydroxylase: PCH70_23550.
3) 5-Hydroxyisourate => 5-Hydroxy-2-oxo-4-ureido-2,5-dihydro-1H-imidazole-5-carboxylate. 5-Hydroxyisourate + H2O <=> 5-Hydroxy-2-oxo-4-ureido-2,5-dihydro-1H-imidazole-5-carboxylate (R06601, EC 3.5.2.17). Catalysed by 5-hydroxyisourate hydrolase: PCH70_15980.
4) 5-Hydroxy-2-oxo-4-ureido-2,5-dihydro-1H-imidazole-5-carboxylate => (S)-Allantoin. 5-Hydroxy-2-oxo-4-ureido-2,5-dihydro-1H-imidazole-5-carboxylate <=> (S)-Allantoin + CO2 (R06604, EC 4.1.1.97). Catalysed by 2-oxo-4-hydroxy-4-carboxy-5-ureidoimidazoline decarboxylase: PCH70_15960.
5) (S)-Allantoin <=> Allantoate. (S)-Allantoin + H2O <=> Allantoate (R02425, EC 3.5.2.5). Catalysed by allantoinase: PCH70_15970.
6) Allantoate <=> Urea. Allantoate + H2O <=> (S)-Ureidoglycolate + Urea (R02422, EC 3.5.3.4). Catalysed by allantoicase: PCH70_15950.

[Adenine ribonucleotide degradation, AMP => Urate (module M00958, complete in this genome)]
1) AMP => IMP. Reaction R00181. No gene is listed for this step.
2) IMP => Inosine. IMP + H2O <=> Inosine + Orthophosphate (R01126, EC 3.1.3.5, 3.1.3.-). Catalysed by 5'-nucleotidase: PCH70_30150; 5'/3'-nucleotidase: PCH70_12760; GMP/IMP 5'-nucleotidase: PCH70_50410.
3) From the substrate of step 1: AMP => Adenosine. AMP + H2O <=> Adenosine + Orthophosphate (R00183, EC 3.1.3.5). Catalysed by 5'-nucleotidase: PCH70_30150; 5'/3'-nucleotidase: PCH70_12760.
4) Adenosine => Inosine. Adenosine + H2O <=> Inosine + Ammonia (R01560, EC 3.5.4.4). Catalysed by purine-nucleoside/S-methyl-5'-thioadenosine phosphorylase / adenosine deaminase: PCH70_43580.
5) Inosine <=> Hypoxanthine. Inosine + Orthophosphate <=> Hypoxanthine + alpha-D-Ribose 1-phosphate (R01863, EC 2.4.2.1). Catalysed by purine-nucleoside/S-methyl-5'-thioadenosine phosphorylase / adenosine deaminase: PCH70_43580; purine/pyrimidine-nucleoside phosphorylase: PCH70_16800.
6) Hypoxanthine => Xanthine. Hypoxanthine + NAD+ + H2O <=> Xanthine + NADH + H+ (R01768, EC 1.17.1.4). Catalysed by xanthine dehydrogenase small subunit: PCH70_16030; xanthine dehydrogenase large subunit: PCH70_16020.
7) Xanthine => Urate. Reaction R02103 (PCH70_16030, PCH70_16020), as in step 1 of module M00546.

[Guanine ribonucleotide biosynthesis, IMP => GDP,GTP (module M00050, complete in this genome)]
1) IMP => Xanthosine 5'-phosphate. IMP + NAD+ + H2O <=> Xanthosine 5'-phosphate + NADH + H+ (R01130, EC 1.1.1.205). Catalysed by IMP dehydrogenase: PCH70_11580.
2) Xanthosine 5'-phosphate => GMP. ATP + Xanthosine 5'-phosphate + Ammonia <=> AMP + Diphosphate + GMP (R01230, EC 6.3.5.2). Catalysed by GMP synthase (glutamine-hydrolysing): PCH70_11590. Alternatively: ATP + Xanthosine 5'-phosphate + L-Glutamine + H2O <=> AMP + Diphosphate + GMP + L-Glutamate (R01231, EC 6.3.5.2). Catalysed by GMP synthase (glutamine-hydrolysing): PCH70_11590.
3) GMP <=> GDP. ATP + GMP <=> ADP + GDP (R00332, EC 2.7.4.8). Catalysed by guanylate kinase: PCH70_01140.
4) GDP <=> GTP. ATP + GDP <=> ADP + GTP (R00330, EC 2.7.4.6). Catalysed by nucleoside-diphosphate kinase: PCH70_11390.

[Adenine ribonucleotide biosynthesis, IMP => ADP,ATP (module M00049, complete in this genome)]
1) IMP => N6-(1,2-Dicarboxyethyl)-AMP. GTP + IMP + L-Aspartate <=> GDP + Orthophosphate + N6-(1,2-Dicarboxyethyl)-AMP (R01135, EC 6.3.4.4). Catalysed by adenylosuccinate synthase: PCH70_05650.
2) N6-(1,2-Dicarboxyethyl)-AMP => AMP. N6-(1,2-Dicarboxyethyl)-AMP <=> Fumarate + AMP (R01083, EC 4.3.2.2). Catalysed by adenylosuccinate lyase: PCH70_18300.
3) AMP <=> ADP. ATP + AMP <=> 2 ADP (R00127, EC 2.7.4.3). Catalysed by adenylate kinase: PCH70_12220.
4) ADP <=> ATP. ATP + NDP <=> ADP + Nucleoside triphosphate (R00331, EC 2.7.4.6). Catalysed by nucleoside-diphosphate kinase: PCH70_11390.

[Deoxyribonucleotide biosynthesis, ADP/GDP/CDP/UDP => dATP/dGTP/dCTP/dUTP (module M00053, complete in this genome)]
1) ADP => dADP. dADP + Thioredoxin disulfide + H2O <=> Thioredoxin + ADP (R02017, EC 1.17.4.1). Catalysed by ribonucleoside-diphosphate reductase alpha chain: PCH70_38350; ribonucleoside-diphosphate reductase beta chain: PCH70_38410.
2) dADP <=> dATP. ATP + dADP <=> ADP + dATP (R01137, EC 2.7.4.6). Catalysed by nucleoside-diphosphate kinase: PCH70_11390.
3) New starting compound: GDP => dGDP. dGDP + Thioredoxin disulfide + H2O <=> GDP + Thioredoxin (R02019, EC 1.17.4.1). Catalysed by ribonucleoside-diphosphate reductase alpha chain: PCH70_38350; ribonucleoside-diphosphate reductase beta chain: PCH70_38410.
4) dGDP <=> dGTP. ATP + dGDP <=> ADP + dGTP (R01857, EC 2.7.4.6). Catalysed by nucleoside-diphosphate kinase: PCH70_11390.
5) New starting compound: CDP => dCDP. dCDP + Thioredoxin disulfide + H2O <=> Thioredoxin + CDP (R02024, EC 1.17.4.1). Catalysed by ribonucleoside-diphosphate reductase alpha chain: PCH70_38350; ribonucleoside-diphosphate reductase beta chain: PCH70_38410.
6) dCDP => dCTP. ATP + dCDP <=> ADP + dCTP (R02326, EC 2.7.4.6). Catalysed by nucleoside-diphosphate kinase: PCH70_11390.
7) New starting compound: UDP => dUDP. dUDP + Thioredoxin disulfide + H2O <=> Thioredoxin + UDP (R02018, EC 1.17.4.1). Catalysed by ribonucleoside-diphosphate reductase alpha chain: PCH70_38350; ribonucleoside-diphosphate reductase beta chain: PCH70_38410.
8) dUDP => dUTP. ATP + dUDP <=> ADP + dUTP (R02331, EC 2.7.4.6). Catalysed by nucleoside-diphosphate kinase: PCH70_11390.

[Guanine ribonucleotide degradation, GMP => Urate (module M00959, complete in this genome)]
1) GMP => Guanosine. GMP + H2O <=> Guanosine + Orthophosphate (R01227, EC 3.1.3.5, 3.1.3.-). Catalysed by 5'-nucleotidase: PCH70_30150; 5'/3'-nucleotidase: PCH70_12760; GMP/IMP 5'-nucleotidase: PCH70_50410.
2) Guanosine <=> Guanine. Guanosine + Orthophosphate <=> Guanine + alpha-D-Ribose 1-phosphate (R02147, EC 2.4.2.1). Catalysed by purine-nucleoside/S-methyl-5'-thioadenosine phosphorylase / adenosine deaminase: PCH70_43580; purine/pyrimidine-nucleoside phosphorylase: PCH70_16800.
3) Guanine => Xanthine. Guanine + H2O <=> Xanthine + Ammonia (R01676, EC 3.5.4.3). Catalysed by guanine deaminase: PCH70_16000.
4) Xanthine => Urate. Reaction R02103 (PCH70_16030, PCH70_16020), as in step 1 of module M00546.

[Further reactions]
* D-Ribose 5-phosphate => 5-Phospho-alpha-D-ribose 1-diphosphate. ATP + D-Ribose 5-phosphate <=> AMP + 5-Phospho-alpha-D-ribose 1-diphosphate (R01049, EC 2.7.6.1). Catalysed by ribose-phosphate pyrophosphokinase: PCH70_08850.
* 1-(5'-Phosphoribosyl)-5-amino-4-imidazolecarboxamide <=> 5-Amino-4-imidazolecarboxyamide. 1-(5'-Phosphoribosyl)-5-amino-4-imidazolecarboxamide + Diphosphate <=> 5-Amino-4-imidazolecarboxyamide + 5-Phospho-alpha-D-ribose 1-diphosphate (R04378, EC 2.4.2.7). Catalysed by adenine phosphoribosyltransferase: PCH70_16450.
* AMP => Adenine. AMP + H2O <=> Adenine + D-Ribose 5-phosphate (R00182, EC 3.2.2.4). Catalysed by AMP nucleosidase: PCH70_44470; pyrimidine/purine-5'-nucleotide nucleosidase: PCH70_33940.
* Adenine => Hypoxanthine. Adenine + H2O <=> Hypoxanthine + Ammonia (R01244, EC 3.5.4.2). Catalysed by adenine deaminase: PCH70_06440.
* Hypoxanthine => IMP. IMP + Diphosphate <=> Hypoxanthine + 5-Phospho-alpha-D-ribose 1-diphosphate (R01132, EC 2.4.2.8). Catalysed by hypoxanthine phosphoribosyltransferase: PCH70_09110.
* dAMP <=> dADP. ATP + dAMP <=> ADP + dADP (R01547, EC 2.7.4.3). Catalysed by adenylate kinase: PCH70_12220.
* dAMP <=> Deoxyadenosine. dAMP + H2O <=> Deoxyadenosine + Orthophosphate (R02088, EC 3.1.3.5). Catalysed by 5'-nucleotidase: PCH70_30150; 5'/3'-nucleotidase: PCH70_12760.
* AMP <=> Adenine. AMP + Diphosphate <=> Adenine + 5-Phospho-alpha-D-ribose 1-diphosphate (R00190, EC 2.4.2.7). Catalysed by adenine phosphoribosyltransferase: PCH70_16450.
* Adenosine <=> Adenine. Adenosine + Orthophosphate <=> Adenine + alpha-D-Ribose 1-phosphate (R01561, EC 2.4.2.1). Catalysed by purine-nucleoside/S-methyl-5'-thioadenosine phosphorylase / adenosine deaminase: PCH70_43580; purine/pyrimidine-nucleoside phosphorylase: PCH70_16800.
* Xanthine => Xanthosine 5'-phosphate. Xanthosine 5'-phosphate + Diphosphate <=> Xanthine + 5-Phospho-alpha-D-ribose 1-diphosphate (R02142, EC 2.4.2.22, 2.4.2.8). Catalysed by hypoxanthine phosphoribosyltransferase: PCH70_09110; xanthine phosphoribosyltransferase: PCH70_01780.
* Xanthosine 5'-phosphate => Xanthosine. Xanthosine 5'-phosphate + H2O <=> Xanthosine + Orthophosphate (R02719, EC 3.1.3.5). Catalysed by 5'-nucleotidase: PCH70_30150; 5'/3'-nucleotidase: PCH70_12760.
* Xanthosine <=> Xanthine. Xanthosine + Orthophosphate <=> Xanthine + alpha-D-Ribose 1-phosphate (R02297, EC 2.4.2.1). Catalysed by purine/pyrimidine-nucleoside phosphorylase: PCH70_16800.
* (S)-Allantoin <=> (R)(-)-Allantoin (R03925, EC 5.1.99.3). Catalysed by allantoin racemase: PCH70_35100.
* (S)-Ureidoglycolate <=> Urea + Glyoxylate. (S)-Ureidoglycolate <=> Glyoxylate + Urea (R00776, EC 4.3.2.3). Catalysed by ureidoglycolate lyase: PCH70_15940.
* Urea => HCO3- + Ammonia. Urea + 2 H2O <=> HCO3- + 2 Ammonia (R13420, EC 3.5.1.5). Catalysed by urease subunit alpha: PCH70_47050; urease subunit beta: PCH70_47040; urease subunit gamma: PCH70_47010.
* P1,P4-Bis(5'-adenosyl)tetraphosphate => ADP. P1,P4-Bis(5'-adenosyl)tetraphosphate + H2O <=> 2 ADP (R00125, EC 3.6.1.41). Catalysed by bis(5'-nucleosyl)-tetraphosphatase (symmetrical): PCH70_06130.
* ATP => AMP. ATP + H2O <=> AMP + Diphosphate (R00087, EC 3.6.1.9). Catalysed by nucleoside triphosphate diphosphatase: PCH70_38100.
* ATP => 3',5'-Cyclic AMP. ATP <=> 3',5'-Cyclic AMP + Diphosphate (R00089, EC 4.6.1.1). Catalysed by adenylate cyclase, class 1: PCH70_02100.
* 3',5'-Cyclic AMP => AMP. 3',5'-Cyclic AMP + H2O <=> AMP (R00191, EC 3.1.4.53). Catalysed by 3',5'-cyclic-AMP phosphodiesterase: PCH70_05350.
* Guanine => GMP. GMP + Diphosphate <=> Guanine + 5-Phospho-alpha-D-ribose 1-diphosphate (R01229, EC 2.4.2.22, 2.4.2.8). Catalysed by hypoxanthine phosphoribosyltransferase: PCH70_09110; xanthine phosphoribosyltransferase: PCH70_01780.
* dGTP => dGMP. dGTP + H2O <=> dGMP + Diphosphate (R01855, EC 3.6.1.-). Catalysed by XTP/dITP diphosphohydrolase: PCH70_48180.
* dGMP <=> Deoxyguanosine. dGMP + H2O <=> Deoxyguanosine + Orthophosphate (R01968, EC 3.1.3.5). Catalysed by 5'-nucleotidase: PCH70_30150; 5'/3'-nucleotidase: PCH70_12760.
* dGMP <=> dGDP. ATP + dGMP <=> ADP + dGDP (R02090, EC 2.7.4.8). Catalysed by guanylate kinase: PCH70_01140.
* N6-Succino-2-amino-2'-deoxyadenylate => dZMP. N6-Succino-2-amino-2'-deoxyadenylate <=> dZMP + Fumarate (R12851, EC 4.3.2.2). Catalysed by adenylosuccinate lyase: PCH70_18300.
* dZMP => dZDP. dZMP + ATP <=> dZDP + ADP (R12852, EC 2.7.4.8). Catalysed by guanylate kinase: PCH70_01140.
* dZDP => dZTP. dZDP + ATP <=> dZTP + ADP (R12853, EC 2.7.4.6). Catalysed by nucleoside-diphosphate kinase: PCH70_11390.
* dGTP => Deoxyguanosine. dGTP + H2O <=> Deoxyguanosine + Triphosphate (R01856, EC 3.1.5.1). Catalysed by dGTPase: PCH70_29690.
* GTP => GMP. GTP + H2O <=> GMP + Diphosphate (R00426, EC 3.6.1.9). Catalysed by nucleoside triphosphate diphosphatase: PCH70_38100.
* GTP => Guanosine 3'-diphosphate 5'-triphosphate. ATP + GTP <=> AMP + Guanosine 3'-diphosphate 5'-triphosphate (R00429, EC 2.7.6.5). Catalysed by GTP pyrophosphokinase: PCH70_38110; GTP diphosphokinase / guanosine-3',5'-bis(diphosphate) 3'-diphosphatase: PCH70_01120; GTP pyrophosphokinase: PCH70_34960.
* Guanosine 3'-diphosphate 5'-triphosphate <=> Guanosine 3',5'-bis(diphosphate). Guanosine 3'-diphosphate 5'-triphosphate + H2O <=> Guanosine 3',5'-bis(diphosphate) + Orthophosphate (R03409, EC 3.6.1.11, 3.6.1.40). Catalysed by exopolyphosphatase / guanosine-5'-triphosphate,3'-diphosphate pyrophosphatase: PCH70_02370.
* Guanosine 3',5'-bis(diphosphate) <=> GDP. Guanosine 3',5'-bis(diphosphate) + H2O <=> GDP + Diphosphate (R00336, EC 3.1.7.2). Catalysed by GTP diphosphokinase / guanosine-3',5'-bis(diphosphate) 3'-diphosphatase: PCH70_01120.
* GTP => 3',5'-Cyclic GMP. GTP <=> 3',5'-Cyclic GMP + Diphosphate (R00434, EC 4.6.1.1). Catalysed by adenylate cyclase, class 1: PCH70_02100.
* IDP <=> ITP. ATP + IDP <=> ADP + ITP (R00722, EC 2.7.4.6). Catalysed by nucleoside-diphosphate kinase: PCH70_11390.
* ITP => IMP. ITP + H2O <=> IMP + Diphosphate (R00720, EC 3.6.1.66). Catalysed by XTP/dITP diphosphohydrolase: PCH70_48180; nucleoside triphosphate diphosphatase: PCH70_38100.
* ADP-ribose => D-Ribose 5-phosphate. ADP-ribose + H2O <=> AMP + D-Ribose 5-phosphate (R01054, EC 3.6.1.13, 3.6.1.-). Catalysed by ADP-ribose diphosphatase: PCH70_05330; ADP compounds hydrolase: PCH70_50400.
* alpha-D-Ribose 1-phosphate <=> D-Ribose 5-phosphate (R01057, EC 5.4.2.2). Catalysed by phosphoglucomutase: PCH70_28020; phosphomannomutase / phosphoglucomutase: PCH70_01500.
* XTP => Xanthosine 5'-phosphate. XTP + H2O <=> Xanthosine 5'-phosphate + Diphosphate (R02720, EC 3.6.1.66). Catalysed by XTP/dITP diphosphohydrolase: PCH70_48180.
* dIDP <=> dITP. ATP + dIDP <=> ADP + dITP (R03530, EC 2.7.4.6). Catalysed by nucleoside-diphosphate kinase: PCH70_11390.
* dITP => 2'-Deoxyinosine 5'-phosphate. dITP + H2O <=> 2'-Deoxyinosine 5'-phosphate + Diphosphate (R03531, EC 3.6.1.66). Catalysed by XTP/dITP diphosphohydrolase: PCH70_48180.
* 3'-AMP => Adenosine. 3'-AMP + H2O <=> Adenosine + Orthophosphate (R01562, EC 3.1.3.6). Catalysed by 5'/3'-nucleotidase: PCH70_12760.
* Guanosine 3'-phosphate => Guanosine. Guanosine 3'-phosphate + H2O <=> Guanosine + Orthophosphate (R02148, EC 3.1.3.6). Catalysed by 5'/3'-nucleotidase: PCH70_12760.
* Sulfate => Adenylyl sulfate. ATP + Sulfate <=> Diphosphate + Adenylyl sulfate (R00529, EC 2.7.7.4). Catalysed by bifunctional enzyme CysN/CysC: PCH70_42590; sulfate adenylyltransferase subunit 2: PCH70_42600.
* Adenylyl sulfate => 3'-Phosphoadenylyl sulfate. ATP + Adenylyl sulfate <=> ADP + 3'-Phosphoadenylyl sulfate (R00509, EC 2.7.1.25). Catalysed by adenylylsulfate kinase: PCH70_07180; bifunctional enzyme CysN/CysC: PCH70_42590.

[Compounds on the reference map, across all species]
ATP; ADP; CO2; Ammonia; AMP; GDP; Glycine; DNA; GTP; RNA; Glyoxylate; 3'-Phosphoadenylyl sulfate; Adenosine 3',5'-bisphosphate; Sulfate; L-Glutamine; ITP; Urea; IDP; D-Ribose 5-phosphate; 5-Phospho-alpha-D-ribose 1-diphosphate; IMP; dATP; GMP; Adenine; Carbamoyl phosphate; dADP; Oxalate; Adenosine; Adenylyl sulfate; Guanine; Hypoxanthine; dGTP; HCO3-; Inosine; ADP-ribose; Deoxyguanosine; dAMP; dGDP; dGMP; Urate; Xanthine; Guanosine; Allantoate; Deoxyadenosine; 3',5'-Cyclic AMP; (S)-Ureidoglycolate; alpha-D-Ribose 1-phosphate; Xanthosine 5'-phosphate; XTP; Oxalureate; 3',5'-Cyclic GMP; Guanosine 3',5'-bis(diphosphate); P1,P4-Bis(5'-adenosyl)tetraphosphate; P1,P4-Bis(5'-guanosyl) tetraphosphate; dIDP; dITP; 3'-AMP; Oxamate; Xanthosine; (S)-Ureidoglycine; (R)(-)-Allantoin; (S)-Allantoin; 2',3'-Cyclic AMP; N-Formiminoglycine; 5-Phosphoribosylamine; Aminoimidazole ribotide; Adenosine tetraphosphate; Inosine 5'-tetraphosphate; N6-(1,2-Dicarboxyethyl)-AMP; 5'-Phosphoribosylglycinamide; 5-Amino-4-imidazolecarboxyamide; 5'-Phosphoribosyl-N-formylglycinamide; P1,P4-Bis(5'-xanthosyl) tetraphosphate; Guanosine 3'-diphosphate 5'-triphosphate; 2-(Formamido)-N1-(5'-phosphoribosyl)acetamidine; 1-(5'-Phosphoribosyl)-5-amino-4-imidazolecarboxamide; 1-(5'-Phosphoribosyl)-5-formamido-4-imidazolecarboxamide; 1-(5-Phospho-D-ribosyl)-5-amino-4-imidazolecarboxylate; 1-(5'-Phosphoribosyl)-5-amino-4-(N-succinocarboxamide)-imidazole; 5-Aminoimidazole; Deoxyinosine; Urate-3-ribonucleoside; 5-Ureido-4-imidazole carboxylate; 5-Amino-4-imidazole carboxylate; Acetyl adenylate; Guanosine 3'-phosphate; 2',3'-Cyclic GMP; Imidazolone; 2'-Deoxyinosine 5'-phosphate; P1,P3-Bis(5'-adenosyl) triphosphate; 5'-Benzoylphosphoadenosine; 5'-Butyrylphosphoinosine; 5-Hydroxyisourate; 5-Hydroxy-2-oxo-4-ureido-2,5-dihydro-1H-imidazole-5-carboxylate; 5-Carboxyamino-1-(5-phospho-D-ribosyl)imidazole; N6-Succino-2-amino-2'-deoxyadenylate; dZMP; dZDP; dZTP; 8-Hydroxyadenine; 2,8-Dihydroxyadenine

[Modules complete in this genome]
* De novo purine biosynthesis, PRPP + glutamine => IMP (M00048)
* Adenine ribonucleotide biosynthesis, IMP => ADP,ATP (M00049)
* Guanine ribonucleotide biosynthesis, IMP => GDP,GTP (M00050)
* Deoxyribonucleotide biosynthesis, ADP/GDP/CDP/UDP => dATP/dGTP/dCTP/dUTP (M00053)
* PRPP biosynthesis, ribose-5P => PRPP (M00005)
* Purine degradation, xanthine => urea (M00546)
* Guanine ribonucleotide degradation, GMP => Urate (M00959)
* Adenine ribonucleotide degradation, AMP => Urate (M00958)

[Related pathways]
* Pentose phosphate pathway; Arginine biosynthesis; Alanine, aspartate and glutamate metabolism; Glycine, serine and threonine metabolism; Histidine metabolism; Glyoxylate and dicarboxylate metabolism; Thiamine metabolism; Riboflavin metabolism; Folate biosynthesis
